One subsystem of EMBL GEMs Acinetobacter qingfengensis ANC 4671, a genome-scale metabolic model of Acinetobacter qingfengensis ANC 4671: 13 reactions and 16 genes.
The model file names no subsystems; reactions are grouped by the subsystem or pathway that their identifiers have in BiGG, VMH, KEGG or MetaCyc, so a group may be only a fragment of its pathway.

1. Oxoglutarate dehydrogenase (dihydrolipoamide S-succinyltransferase), EC 2.3.1.61
   Coenzyme A + S Succinyldihydrolipoamide => Succinyl-CoA + Dihydrolipoamide  (cytosol)
   Genes: WP_070068745.1

2. Succinyl-CoA synthetase (ADP-forming), EC 6.2.1.5
   ATP + Coenzyme A + Succinate <=> ADP + Phosphate + Succinyl-CoA  (cytosol)
   Genes: WP_070068747.1 and WP_070068748.1

3. Fumarase, EC 4.2.1.2
   Fumarate + H2O <=> L-Malate  (cytosol)
   Genes: WP_070069658.1 or WP_070069797.1

4. Malate dehydrogenase, EC 1.1.1.37
   L-Malate + Nicotinamide adenine dinucleotide <=> H+ + Nicotinamide adenine dinucleotide - reduced + Oxaloacetate  (cytosol)
   Genes: WP_070069736.1

5. Citrate synthase, EC 2.3.3.3
   Acetyl-CoA + H2O + Oxaloacetate => Citrate + Coenzyme A + H+  (cytosol)
   Genes: WP_070068741.1

6. Aconitase, EC 4.2.1.3
   Citrate <=> Isocitrate  (cytosol)
   Genes: WP_070070594.1

7. Aconitase (half-reaction B, Isocitrate hydro-lyase), EC 4.2.1.3
   Cis-Aconitate + H2O <=> Isocitrate  (cytosol)
   Genes: WP_070070594.1

8. Isocitrate dehydrogenase (NADP), EC 1.1.1.42
   Isocitrate + Nicotinamide adenine dinucleotide phosphate <=> 2-Oxoglutarate + CO2 + Nicotinamide adenine dinucleotide phosphate - reduced  (cytosol)
   Genes: WP_070070780.1

9. 2-Oxogluterate dehydrogenase, EC 2.3.1.61
   2-Oxoglutarate + Coenzyme A + Nicotinamide adenine dinucleotide => CO2 + Nicotinamide adenine dinucleotide - reduced + Succinyl-CoA  (cytosol)
   Genes: WP_070068745.1 and WP_070068746.1 and WP_070068773.1

10. Aconitase (half-reaction A, Citrate hydro-lyase), EC 4.2.1.3
   Citrate <=> Cis-Aconitate + H2O  (cytosol)
   Genes: WP_070070594.1

11. Malate dehydrogenase (ubiquinone 8 as acceptor)
   L-Malate + Ubiquinone-8 => Oxaloacetate + Ubiquinol-8  (cytosol)
   Genes: WP_070070614.1

12. Malate dehydrogenase (menaquinone 8 as acceptor)
   L-Malate + Menaquinone 8 => Menaquinol 8 + Oxaloacetate  (cytosol)
   Genes: WP_070070614.1

13. Succinate dehydrogenase, EC 1.3.5.1
   Flavin adenine dinucleotide reduced + Fumarate => Flavin adenine dinucleotide oxidized + Succinate  (cytosol)
   Genes: WP_070068743.1 and WP_070068744.1 and WP_070068771.1 and WP_070068772.1

Genes: WP_070070594.1, WP_070068745.1, WP_070068746.1, WP_070068773.1, WP_070068741.1, WP_070069658.1, WP_070069797.1, WP_070070780.1, WP_070069736.1, WP_070070614.1, WP_070068743.1, WP_070068744.1, WP_070068771.1, WP_070068772.1, WP_070068747.1, WP_070068748.1

Subsystem: Citric Acid Cycle